Organism: Micromonospora cremea. Proteins placed by automatic annotation (unreviewed entries).

Sub-pathway: D-xylulose 5-phosphate from L-arabinose (bacterial route)
Step 1 of 3: L-arabinose isomerase (EC 5.3.1.4). Genes: araA (SAMN04489832_0705, A0A1N5U9J6), araA (SAMN04489832_6719, A0A1N6B5G1)
  beta-L-arabinopyranose = L-ribulose [RHEA:14821]
Step 2 of 3: ribulokinase (EC 2.7.1.16). Genes: SAMN04489832_6713 (A0A1N6B540)
  L-ribulose + ATP = L-ribulose 5-phosphate + ADP + H(+) [RHEA:22072]
Step 2 of 3: ribulokinase (EC 2.7.1.16). Genes: araB (SAMN04489832_0703, A0A1N5U8I0)
  L-ribulose + ATP = L-ribulose 5-phosphate + ADP + H(+) [RHEA:22072]
  D-ribulose + ATP = D-ribulose 5-phosphate + ADP + H(+) [RHEA:17601]

Pathway: L-arabinose degradation via L-ribulose (carbohydrate degradation) in Micromonospora cremea.
